# Ppm1a
Organism: Rattus norvegicus (translated from human by orthology)
Modification: dephosphorylation
Protein name: Protein phosphatase 1A

Substrates and sites (the sources may list a subunit or partner of the modifying enzyme):
1. Cdk9: Thr186 [SIGNOR; PMID 18829461]; Thr186 [DEPOD, SIGNOR; PMID 18829461]
2. Ikbkb: Ser177 [SIGNOR; PMID 18930133]; Ser181 [SIGNOR; PMID 18930133]
3. Pak1: Ser57 [SIGNOR; PMID 18586681]; Ser198 [SIGNOR; PMID 18586681]; Thr422 [SIGNOR; PMID 18586681]
4. Pik3r1: Ser608 [SIGNOR; PMID 15016818]
5. Sting1: Ser358 [SIGNOR; PMID 25815785]
6. Yap1: Ser112 [SIGNOR; PMID 33630828]; Ser112 [SIGNOR; PMID 33630828]; Ser127 [SIGNOR; PMID 33630828]